Oxidative phosphorylation in Hydrogenophaga pseudoflava

Class: Energy metabolism. Proteins placed by automatic annotation (unreviewed entries).

Member: cytochrome-c oxidase (EC 7.1.1.9). Genes: ctaD (HPF_04730, A0A4P6WWZ0), HPF_14950 (A0A4P6X339)
  4 Fe(II)-[cytochrome c] + O2 + 8 H(+)(in) = 4 Fe(III)-[cytochrome c] + 2 H2O + 4 H(+)(out) [RHEA:11436]
Other members. Genes: ccoP (HPF_14935, A0A4V1ABS6)
